Enzyme classification > EC_1 oxidoreductases > EC_1.6 oxidoreductase acting on NADH or NADPH
Marchantia polymorpha, MapMan bin assignment (PLAZA 5.0)

Identifier: 50.1.6
Parent bin: Enzyme classification > EC_1 oxidoreductases

Genes assigned to this bin (1):
- Mapoly0097s0074
